One subsystem of EMBL GEMs Cruoricaptor ignavus DSM 25479, a genome-scale metabolic model of Cruoricaptor ignavus DSM 25479: 14 reactions and 11 genes.
The model file names no subsystems; reactions are grouped by the subsystem or pathway that their identifiers have in BiGG, VMH, KEGG or MetaCyc, so a group may be only a fragment of its pathway.

1. Acetylglutamate kinase, EC 2.7.2.8
   N-Acetyl-L-glutamate + ATP -> N-Acetyl-L-glutamyl 5-phosphate + ADP  (cytosol)

2. N-acetyl-g-glutamyl-phosphate reductase, EC 1.2.1.38
   N-Acetyl-L-glutamate 5-semialdehyde + NADP+ + Phosphate <-> N-Acetyl-L-glutamyl 5-phosphate + H+ + NADPH  (cytosol)

3. Acetylornithine transaminase, EC 2.6.1.11
   N2-Acetyl-L-ornithine + 2-Oxoglutarate <-> N-Acetyl-L-glutamate 5-semialdehyde + L-Glutamate  (cytosol)
   Genes: WP_073179801.1

4. Aminopeptidase (pro-gly)
   H2O + L-Prolinylglycine -> Glycine + L-Proline  (cytosol)
   Genes: WP_073177174.1 or WP_073178512.1

5. Proline dehydrogenase, EC 1.5.99.8
   FAD + L-Proline -> 1-Pyrroline-5-carboxylate + FADH2 + H+  (cytosol)
   Genes: WP_073178408.1

6. 1-pyrroline-5-carboxylate dehydrogenase, EC 1.5.1.12
   1-Pyrroline-5-carboxylate + 2 H2O + NAD+ -> L-Glutamate + H+ + NADH  (cytosol)
   Genes: WP_073178408.1 or WP_073178485.1

7. Pyrroline-5-carboxylate reductase, EC 1.5.1.2
   1-Pyrroline-5-carboxylate + 2 H+ + NADPH -> NADP+ + L-Proline  (cytosol)
   Genes: WP_073180074.1

8. Arginine decarboxylase, EC 4.1.1.19
   L-Arginine + H+ -> Agmatine + CO2  (cytosol)
   Genes: WP_073180159.1

9. Agmatinase, EC 3.5.3.11
   Agmatine + H2O -> Putrescine + Urea  (cytosol)
   Genes: WP_073180152.1

10. Putrescine Transaminase, EC 2.6.1.82
   2-Oxoglutarate + Putrescine -> 4-Aminobutanal + L-Glutamate  (cytosol)
   Genes: WP_073179801.1

11. Carbamoyl-phosphate synthase (glutamine-hydrolysing), EC 6.3.5.5
   2 ATP + L-Glutamine + H2O + Bicarbonate -> 2 ADP + Carbamoyl phosphate + L-Glutamate + 2 H+ + Phosphate  (cytosol)
   Genes: WP_073178221.1 and WP_073178594.1

12. Ornithine transaminase, EC 2.6.1.13
   2-Oxoglutarate + Ornithine -> L-Glutamate + L-Glutamate 5-semialdehyde  (cytosol)
   Genes: WP_073179801.1

13. L-glutamate 5-semialdehyde dehydratase (spontaneous)
   L-Glutamate 5-semialdehyde -> 1-Pyrroline-5-carboxylate + H+ + H2O  (cytosol)
   Genes: none (spontaneous)

14. Succinate-semialdehyde dehydrogenase (NADP), EC 1.2.1.79
   H2O + NADP+ + Succinic semialdehyde -> 2 H+ + NADPH + Succinate  (cytosol)
   Genes: WP_073177480.1

Genes: WP_073179801.1, WP_073180152.1, WP_073177174.1, WP_073178512.1, WP_073180159.1, WP_073178221.1, WP_073178594.1, WP_073178408.1, WP_073178485.1, WP_073180074.1, WP_073177480.1

Subsystem: Arginine and proline metabolism